Linoleic acid metabolism - Pectobacterium actinidiae
KEGG pathway pacb00591
Organism: Pectobacterium actinidiae (Prokaryotes > Bacteria > Enterobacteria > Pectobacterium)
The steps and any description are KEGG's general ones. This genome's genes are matched to them by orthology.
Class: Metabolism > Lipid metabolism

Reactions
* Phosphatidylcholine => Linoleate. Phosphatidylcholine + H2O <=> 1-Acyl-sn-glycero-3-phosphocholine + Linoleate (R07064, EC 3.1.1.4). Catalysed by phospholipase A1/A2: pldA (M9782_00530).
* Linoleate => (6Z,9Z,12Z)-Octadecatrienoic acid. Linoleate + 2 Reduced ferredoxin + Oxygen + 2 H+ <=> (6Z,9Z,12Z)-Octadecatrienoic acid + 2 Oxidized ferredoxin + 2 H2O (R07063, EC 1.14.19.46). Catalysed by sn-1 linoleoyl-lipid 6-desaturase: M9782_02805.
